Amino Acid Metabolism in Nostoc calcicola FACHB 389
Subsystem of EMBL GEMs Nostoc calcicola FACHB 389, a genome-scale metabolic model of Nostoc calcicola FACHB 389. It holds 3 reactions and 5 genes.
The model file names no subsystems; reactions are grouped by the subsystem or pathway that their identifiers have in BiGG, VMH, KEGG or MetaCyc, so a group may be only a fragment of its pathway.

reaction | equation | compartment | EC | gene rule | PMID
Phenylacetate-CoA ligase (indoleacetate) | ATP + Coenzyme A + Indole 3 acetate => AMP + Diphosphate + S-2-(indol-3-yl)acetyl-CoA | cytosol | - | WP_073643344.1 | -
PUTA3 | L-Glutamate 5-semialdehyde + H2O + Nicotinamide adenine dinucleotide => L-Glutamate + 2 H+ + Nicotinamide adenine dinucleotide - reduced | cytosol | 1.2.1.88 | WP_073642179.1 | -
Ornithine transacetylase | N2-Acetyl-L-ornithine + L-Glutamate <=> N-Acetyl-L-glutamate + Ornithine | cytosol | 2.3.1.35 | WP_073641096.1 or WP_073641383.1 or WP_073643863.1 | -

Genes: WP_073641096.1, WP_073641383.1, WP_073643863.1, WP_073643344.1, WP_073642179.1